A KEGG organism pathway
Organism: Vicugna pacos (alpaca) (Eukaryotes > Animals > Mammals > Artiodactyla)
Projected from a reference pathway through KEGG orthologs, so not all of it need apply to this organism.

Interactions and regulation (reference wiring, genes placed by orthology)
  Key: -> activation, -| inhibition, => induced expression, =| repressed expression, --- binding, -+- dissociation, ..> indirect effect, -/- lost interaction, ... state change.
  BGC 945 -| TYMS
  Plevitrexed (INN) -| TYMS
  Talotrexin ammonium (USAN) -| DHFR
  Trimetrexate (USAN/INN) -| DHFR
  CHUK/IKBKB/IKBKG -> NFKB1/RELA (indirect effect)
  NFKB1/RELA => TNF; IL1B; IL6

Genes
  DHFR (102528555): dihydrofolate reductase isoform X2 [K00287; EC 1.5.1.3]
  MTR (102524848): methionine synthase isoform X1 [K00548; EC 2.1.1.13]
  TYMS (102527568): thymidylate synthase [K00560; EC 2.1.1.45]
  SHMT1 (102533620): serine hydroxymethyltransferase, cytosolic isoform X1 [K00600; EC 2.1.2.1]
  SHMT2 (102544916): serine hydroxymethyltransferase, mitochondrial isoform X2 [K00600; EC 2.1.2.1]
  ATIC (102530120): bifunctional purine biosynthesis protein PURH [K00602; EC 2.1.2.3, 3.5.4.10]
  GGH (102540963): gamma-glutamyl hydrolase [K01307; EC 3.4.19.9]
  FPGS (102524939): folylpolyglutamate synthase, mitochondrial isoform X6 [K01930; EC 6.3.2.17]
  NFKB1 (102532161): nuclear factor NF-kappa-B p105 subunit isoform X1 [K02580]
  TNF (102541924): tumor necrosis factor [K03156]
  CHUK (102534431): LOW QUALITY PROTEIN: inhibitor of nuclear factor kappa-B kinase subunit alpha [K04467; EC 2.7.11.10]
  IL1B (102529565): interleukin-1 beta [K04519]
  RELA (102540197): transcription factor p65 isoform X1 [K04735]
  IL6 (102529729): interleukin-6 [K05405]
  ABCC1 (102539924): multidrug resistance-associated protein 1 isoform X1 [K05665; EC 7.6.2.3]
  ABCC2 (102535675): ATP-binding cassette, subfamily C (CFTR/MRP), member 2 [K05666]
  ABCC3 (102537878): ATP-binding cassette, subfamily C (CFTR/MRP), member 3 [K05667]
  ABCC5 (102544105): ATP-binding cassette, subfamily C (CFTR/MRP), member 5 [K05668]
  ABCC4 (102534928): multidrug resistance-associated protein 4 isoform X1 [K05673]
  ABCG2 (102535366): broad substrate specificity ATP-binding cassette transporter ABCG2 isoform X1 [K05681]
  IKBKB (102528824): inhibitor of nuclear factor kappa-B kinase subunit beta isoform X1 [K07209; EC 2.7.11.10]
  IKBKG (102541871): NF-kappa-B essential modulator isoform X1 [K07210]
  GART (102526238): trifunctional purine biosynthetic protein adenosine-3 [K11787; EC 6.3.4.13, 2.1.2.2, 6.3.3.1]
  FOLR2 (102535143): folate receptor beta isoform X4 [K13649]
  SLC19A1 (102527475): solute carrier family 19 (folate transporter), member 1 [K14609]
  SLC46A1 (102531804): MFS transporter, PCFT/HCP family, solute carrier family 46 (folate transporter), member 1 [K14613]
  MTHFR (102532634): methylenetetrahydrofolate reductase isoform X2 [K25004; EC 1.5.1.53]

The pathway described above: Antifolate resistance - Vicugna pacos (alpaca)
KEGG pathway vpc01523
Class: Human Diseases > Drug resistance: antineoplastic
